Organism: Solanum tuberosum
Source: PotatoCyc table of 20230103 (computationally predicted pathway/genome database)

Reaction steps:
1. oleoyl-CoA + a glycerolipid <=> a [glycerolipid]-oleate + coenzyme A (EC 2.3.1.23)
   no enzyme is linked to this step in the database
2. a [glycerolipid]-oleate + 2 reduced ferredoxin [iron-sulfur] cluster + dioxygen + 2 H+ => a [glycerolipid]-linoleate + 2 oxidized ferredoxin [iron-sulfur] cluster + 2 H2O (EC 1.14.19.23)
   enzyme: oleoyl-lipid 12-desaturase, encoded by Soltu.DM.03G003270, Soltu.DM.09G011150
3. a [glycerolipid]-oleate + 2 ferrocytochrome b5 + dioxygen + 2 H+ => a [glycerolipid]-linoleate + 2 ferricytochrome b5 + 2 H2O (EC 1.14.19.22)
   enzyme: oleoyl-lipid 12-desaturase, encoded by Soltu.DM.01G001990, Soltu.DM.03G010090, Soltu.DM.04G012440, Soltu.DM.07G000550, Soltu.DM.12G000350, Soltu.DM.12G000360, Soltu.DM.12G000370, Soltu.DM.12G000380, Soltu.DM.12G000390, Soltu.DM.12G000400, Soltu.DM.12G000420, Soltu.DM.12G000450, Soltu.DM.12G000460, Soltu.DM.12G009350, Soltu.DM.12G009370, Soltu.DM.12G009380, Soltu.DM.12G009390, Soltu.DM.12G009510, Soltu.DM.12G011150, Soltu.DM.12G011170
   follows step 1
4. a [glycerolipid]-linoleate + coenzyme A => linoleoyl-CoA + a glycerolipid (EC 2.3.1.23)
   no enzyme is linked to this step in the database
   follows step 2

Genes (22): Soltu.DM.03G003270, Soltu.DM.09G011150, Soltu.DM.01G001990, Soltu.DM.03G010090, Soltu.DM.04G012440, Soltu.DM.07G000550, Soltu.DM.12G000350, Soltu.DM.12G000360, Soltu.DM.12G000370, Soltu.DM.12G000380, Soltu.DM.12G000390, Soltu.DM.12G000400, Soltu.DM.12G000420, Soltu.DM.12G000450, Soltu.DM.12G000460, Soltu.DM.12G009350, Soltu.DM.12G009370, Soltu.DM.12G009380, Soltu.DM.12G009390, Soltu.DM.12G009510, Soltu.DM.12G011150, Soltu.DM.12G011170

Pathway name: linoleate biosynthesis I (plants)

Identifier: PWY-5995
Pathway class: Linoleate Biosynthesis
Linked pathways: oleoyl-CoA -> oleate biosynthesis I (plants); a [glycerolipid]-linoleate -> α-linolenate biosynthesis I (plants and red algae)
Evidence in the reference record: curator inference

Summary (from the reference record of this pathway):
Linoleate (18:2) is a polyunsaturated fatty acid that is abundant in many vegetable oils, especially safflower and sunflower oils. It is an essential dietary requirement for all mammals that lack the delta12 desaturase that produces it. Linolenate (18:3), a further desaturated form from linoleate is the precursor of plant hormone jasmonic acids. Linoleate is derived from oleate (18:1). The second double bound was inserted after oleate is attached to lipids (see glycolipid desaturation, phospholipid desaturation). As depicted here, free oleate after released from oleoyl-[acp], is activated as oleoyl-CoA. Oleoyl-CoA is then incorporated into lipids and is further desaturated to linoleoyl groups.
